L4f_c (haecon-GEM): Acylglycerides metabolism
Organism: Haemonchus contortus
4 reactions and 14 genes.

1. ATP:1,2-diacylglycerol 3-phosphotransferase (MAR00604), EC 2.7.1.107
   1,2-diacylglycerol-LD-TAG pool + ATP => ADP + H+ + phosphatidate-LD-TAG pool  (cytosol)
   Genes: V3C99_001484 or V3C99_007868 or V3C99_011050 or V3C99_017350 or V3C99_018886
   Rhea 10272; KEGG R02240

2. acyl-CoA:1,2-diacyl-sn-glycerol O-acyltransferase (MAR00605), EC 2.3.1.20, 2.3.1.22
   1,2-diacylglycerol-LD-TAG pool + acyl-CoA pool => CoA + TAG-LD pool  (cytosol)
   Genes: V3C99_004067 or V3C99_016263 or V3C99_017008
   Rhea 10868; KEGG R02251

3. 1,2-diacyl-sn-glycerol acylhydrolase (MAR00670), EC 3.1.1.3
   1,2-diacylglycerol-LD-PE pool + H2O => 1-acylglycerol-LD-PE pool + H+ + fatty acid pool  (cytosol)
   Genes: V3C99_000186 or V3C99_000993 or V3C99_012787 or V3C99_014168 or V3C99_017770
   KEGG R02687

4. Acyl-CoA:glycerone-phosphate O-acyltransferase (MAR07588), EC 2.3.1.42
   DHAP + acyl-CoA pool => acylglycerone-phosphate + CoA  (cytosol)
   Genes: V3C99_012221
   Rhea 17657; KEGG R01013; MetaNetX MNXR97362

Genes: V3C99_001484, V3C99_007868, V3C99_011050, V3C99_017350, V3C99_018886, V3C99_004067, V3C99_016263, V3C99_017008, V3C99_000186, V3C99_000993, V3C99_012787, V3C99_014168, V3C99_017770, V3C99_012221